MapMan bin: Enzyme classification > EC_5 isomerases > EC_5.1 racemase or epimerase
Species: Asparagus officinalis
Database: MapMan bin assignment (PLAZA 5.0)
Identifier: 50.5.1
Parent bin: Enzyme classification > EC_5 isomerases

Genes assigned to this bin (3):
- evm.TU.AsparagusV1_02.1762.V1.1
- evm.TU.AsparagusV1_08.2538.V1.1
- evm.TU.AsparagusV1_04.3425.V1.1
